Pathway: Linoleic acid metabolism - Camellia sinensis (tea plant)
KEGG pathway csin00591
Organism: Camellia sinensis (tea plant) (Eukaryotes > Plants > Eudicots > Tea family)
Projected from a reference pathway through KEGG orthologs, so not all of it need apply to this organism.
Class: Metabolism > Lipid metabolism

## Reactions
* Phosphatidylcholine => Linoleate. Phosphatidylcholine + H2O <=> 1-Acyl-sn-glycero-3-phosphocholine + Linoleate (R07064, EC 3.1.1.4). Catalysed by secretory phospholipase A2: 114259842, 114259844, PLA2-ALPHA (114286381); TAG lipase / steryl ester hydrolase / phospholipase A2 / LPA acyltransferase: 114284109, 114288695.
* Linoleate => (9Z,11E)-(13S)-13-Hydroperoxyoctadeca-9,11-dienoic acid. Linoleate + Oxygen <=> (9Z,11E)-(13S)-13-Hydroperoxyoctadeca-9,11-dienoic acid (R03626, EC 1.13.11.12). Catalysed by lipoxygenase: LOX6 (114258046), 114268608, 114301806, 114306071, 114318004.
* Linoleate => 9(S)-HPODE. Linoleate + Oxygen <=> 9(S)-HPODE (R07057, EC 1.13.11.58). Catalysed by linoleate 9S-lipoxygenase: 114258339, 114259967, 114261869, 114287060.
